Aminoacyl-tRNA synthetases in Lactiplantibacillus plantarum ZJ316

Genome GCF_000338115.2 (Bacilli); 23 of 26 orthologous groups present.

- AlaS, Alanyl-tRNA synthetase (COG0013; EC 6.1.1.7): ZJ316_RS10925 (WP_003645449.1, 880 aa)
- AsnS, Aspartyl/asparaginyl-tRNA synthetase (COG0017; EC 6.1.1.22): ZJ316_RS04800 (WP_015379958.1, 431 aa), ZJ316_RS08335 (WP_015640374.1, 431 aa)
- ArgS, Arginyl-tRNA synthetase (COG0018; EC 6.1.1.19): ZJ316_RS06965 (WP_003645238.1, 562 aa)
- AspS, Aspartyl-tRNA synthetase (COG0173; EC 6.1.1.12): ZJ316_RS09365 (WP_015380436.1, 598 aa)
- CysS, Cysteinyl-tRNA synthetase (COG0215; EC 6.1.1.16): ZJ316_RS03585 (WP_015379855.1, 470 aa)
- GatA, Asp-tRNAAsn/Glu-tRNAGln amidotransferase A subunit or related amidase (COG0154; EC 6.3.5.7): ZJ316_RS05645 (WP_015380037.1, 487 aa)
- GatB, Asp-tRNAAsn/Glu-tRNAGln amidotransferase B subunit (COG0064): ZJ316_RS05650 (WP_003641343.1, 474 aa)
- GatC, Asp-tRNAAsn/Glu-tRNAGln amidotransferase C subunit (COG0721): ZJ316_RS05640 (WP_003641341.1, 106 aa)
- GlyS, Glycyl-tRNA synthetase beta subunit (COG0751; EC 6.1.1.14): ZJ316_RS09290 (WP_015380431.1, 694 aa)
- GlyQ, Glycyl-tRNA synthetase alpha subunit (COG0752; EC 6.1.1.14): ZJ316_RS09295 (WP_003640677.1, 299 aa)
- HisS, Histidyl-tRNA synthetase (COG0124; EC 6.1.1.21): ZJ316_RS09370 (WP_003640691.1, 426 aa)
- IleS, Isoleucyl-tRNA synthetase (COG0060; EC 6.1.1.5): ZJ316_RS10425 (WP_015380541.1, 932 aa)
- LeuS, Leucyl-tRNA synthetase (COG0495; EC 6.1.1.4): ZJ316_RS06460 (WP_003643180.1, 808 aa)
- LysU, Lysyl-tRNA synthetase (class II) (COG1190; EC 6.1.1.6): ZJ316_RS03310 (WP_003642090.1, 499 aa)
- MetG, Methionyl-tRNA synthetase (COG0143; EC 6.1.1.10): ZJ316_RS02935 (WP_015379796.1, 683 aa)
- PheS, Phenylalanyl-tRNA synthetase alpha subunit (COG0016; EC 6.1.1.20): ZJ316_RS07520 (WP_015380258.1, 348 aa)
- PheT, Phenylalanyl-tRNA synthetase beta subunit (COG0072; EC 6.1.1.20): ZJ316_RS07525 (WP_015380259.1, 805 aa)
- ProS, Prolyl-tRNA synthetase (COG0442; EC 6.1.1.15): ZJ316_RS09580 (WP_003640732.1, 569 aa)
- SerS, Seryl-tRNA synthetase (COG0172; EC 6.1.1.11): ZJ316_RS03085 (WP_015379813.1, 423 aa), ZJ316_RS05065 (WP_003644085.1, 425 aa)
- TrpS, Tryptophanyl-tRNA synthetase (COG0180; EC 6.1.1.2): ZJ316_RS02855 (WP_043992597.1, 338 aa)
- TyrS, Tyrosyl-tRNA synthetase (COG0162; EC 6.1.1.1): ZJ316_RS12940 (WP_015380777.1, 418 aa)
- ThrS, Threonyl-tRNA synthetase (COG0441; EC 6.1.1.3): ZJ316_RS07345 (WP_003644287.1, 654 aa)
- ValS, Valyl-tRNA synthetase (COG0525; EC 6.1.1.9): ZJ316_RS11100 (WP_015380573.1, 889 aa)
Not found in this genome: GRS1 (COG0423), LysS (COG1384), SepRS (COG2024)
